Tetrahydrofolate interconversion in Desulforamulus hydrothermalis Lam5 = DSM 18033

Class: One-carbon metabolism. Proteins placed by automatic annotation (unreviewed entries).

Member: glycine hydroxymethyltransferase (EC 2.1.2.1). Genes: glyA (DESHY_30113, K8EA17)
  (6R)-5,10-methylene-5,6,7,8-tetrahydrofolate + glycine + H2O = (6S)-5,6,7,8-tetrahydrofolate + L-serine [RHEA:15481]
Member: methylenetetrahydrofolate reductase (NADH) (EC 1.5.1.54); methylenetetrahydrofolate reductase [NAD(P)H] (EC 1.5.1.20). Genes: metF (DESHY_10122, K8DWV4)
  (6S)-5-methyl-5,6,7,8-tetrahydrofolate + NAD(+) = (6R)-5,10-methylene-5,6,7,8-tetrahydrofolate + NADH + H(+) [RHEA:19821]
Member: formate--tetrahydrofolate ligase (EC 6.3.4.3). Genes: fhs (DESHY_40191, K8EJ64)
  (6S)-5,6,7,8-tetrahydrofolate + formate + ATP = (6R)-10-formyltetrahydrofolate + ADP + phosphate [RHEA:20221]
Member: methylenetetrahydrofolate dehydrogenase (NADP(+)) (EC 1.5.1.5); methenyltetrahydrofolate cyclohydrolase (EC 3.5.4.9). Genes: folD (DESHY_60094, K8E0A1)
  (6R)-5,10-methylene-5,6,7,8-tetrahydrofolate + NADP(+) = (6R)-5,10-methenyltetrahydrofolate + NADPH [RHEA:22812]
  (6R)-5,10-methenyltetrahydrofolate + H2O = (6R)-10-formyltetrahydrofolate + H(+) [RHEA:23700]
